Jcr4S05523.40 targets
Jatropha curcas, PlantRegMap

Method: promoter scan with the factor's binding motif, no further support

Genes with the motif in their promoter (850):
Jcr4S01964.10, Jcr4S15884.10, Jcr4S04347.20, Jcr4S00007.440, Jcr4U30482.20, Jcr4S03865.10, Jcr4S20700.10, Jcr4S00093.20, Jcr4S07123.10, Jcr4S08003.10, Jcr4S00225.80, Jcr4S00003.380, Jcr4S00866.20, Jcr4S07370.40, Jcr4S04587.20, Jcr4U36501.10, Jcr4S19924.10, Jcr4S03152.40, Jcr4S15880.40, Jcr4S05961.20, Jcr4S07330.40, Jcr4S02123.40, Jcr4S20339.20, Jcr4S07887.10, Jcr4S28501.10,
Jcr4S00452.50, Jcr4S00139.170, Jcr4S00038.150, Jcr4S01590.50, Jcr4S00408.30, Jcr4S05179.10, Jcr4S00293.110, Jcr4S04205.30, Jcr4S03359.20, Jcr4S01285.150, Jcr4S16892.30, Jcr4S00038.120, Jcr4S07645.20, Jcr4S19661.10, Jcr4S07665.20, Jcr4S10418.60, Jcr4S07828.10, Jcr4S20577.10, Jcr4S02510.30, Jcr4S01411.20, Jcr4S03503.30, Jcr4S04391.30, Jcr4S19003.10, Jcr4S08307.10, Jcr4S03695.10,
Jcr4S01496.30, Jcr4S00032.20, Jcr4S04988.20, Jcr4S05579.20, Jcr4S00059.90, Jcr4S02351.30, Jcr4S19114.10, Jcr4S11136.10, Jcr4S00515.20, Jcr4S00655.90, Jcr4S24894.10, Jcr4S16937.10, Jcr4S09142.10, Jcr4S04274.30, Jcr4S06387.10, Jcr4S20623.10, Jcr4S01914.10, Jcr4S00056.10, Jcr4S00879.10, Jcr4S09352.30, Jcr4S28307.10, Jcr4S01794.30, Jcr4S09843.10, Jcr4S00241.100, Jcr4S00098.280,
Jcr4U31025.40, Jcr4S11821.10, Jcr4S13887.10, Jcr4S27229.10, Jcr4S23010.10, Jcr4U31380.10, Jcr4S00570.100, Jcr4S00732.70, Jcr4S03855.10, Jcr4S02168.40, Jcr4S01127.60, Jcr4S05450.20, Jcr4S00283.90, Jcr4U31954.20, Jcr4S21404.20, Jcr4S06718.20, Jcr4S08221.10, Jcr4S02031.80, Jcr4S02025.10, Jcr4S25609.10, Jcr4S01732.130, Jcr4S01353.50, Jcr4S00096.80, Jcr4S12312.20, Jcr4S02464.20,
Jcr4S06934.40, Jcr4S05402.10, Jcr4S01244.10, Jcr4S10134.10, Jcr4S25331.10, Jcr4S01137.50, Jcr4S03092.30, Jcr4S04316.60, Jcr4S21404.40, Jcr4S13679.40, Jcr4S19654.10, Jcr4S01988.30, Jcr4U29885.10, Jcr4S03039.10, Jcr4U30655.10, Jcr4S07876.20, Jcr4S25165.10, Jcr4S02132.20, Jcr4S15868.40, Jcr4S00005.60, Jcr4S03359.40, Jcr4S00275.40, Jcr4S19906.30, Jcr4S00273.150, Jcr4S17662.20,
Jcr4S25879.10, Jcr4S05032.10, Jcr4S08420.20, Jcr4S07450.10, Jcr4S16125.30, Jcr4S00055.10, Jcr4S17919.20, Jcr4S06536.10, Jcr4S11366.20, Jcr4S06473.30, Jcr4S05415.10, Jcr4S03959.20, Jcr4S00166.140, Jcr4S04290.20, Jcr4S01613.70, Jcr4S13912.20, Jcr4S03928.20, Jcr4S03244.20, Jcr4S03277.20, Jcr4S01159.40, Jcr4S00845.160, Jcr4S06123.40, Jcr4S04770.20, Jcr4S10173.10, Jcr4S00471.20,
Jcr4S12016.20, Jcr4S00157.120, Jcr4S09442.30, Jcr4U31065.20, Jcr4S04031.10, Jcr4S27707.10, Jcr4S04462.20, Jcr4S02234.70, Jcr4S07782.20, Jcr4S04097.50, Jcr4U30141.10, Jcr4S11396.50, Jcr4U30491.10, Jcr4S05007.10, Jcr4S05865.30, Jcr4S04488.20, Jcr4S26061.10, Jcr4S00048.20, Jcr4S01651.90, Jcr4S27618.10, Jcr4S13813.20, Jcr4S16560.40, Jcr4S03240.60, Jcr4U29017.20, Jcr4S06061.20,
Jcr4S01943.70, Jcr4S00805.20, Jcr4S02015.10, Jcr4S10066.10, Jcr4S21556.40, Jcr4S13334.30, Jcr4S03358.10, Jcr4S00458.160, Jcr4S01680.70, Jcr4S04060.20, Jcr4S00066.310, Jcr4S01299.40, Jcr4U34824.10, Jcr4S02286.30, Jcr4S01515.20, Jcr4S00455.40, Jcr4S04556.10, Jcr4S15462.20, Jcr4S21050.10, Jcr4S05521.10, Jcr4S14120.10, Jcr4S17774.10, Jcr4S00432.20, Jcr4U29865.10, Jcr4S01905.60,
Jcr4S05138.30, Jcr4S21146.30, Jcr4S04284.20, Jcr4S19801.10, Jcr4S01757.50, Jcr4S00532.60, Jcr4S06879.10, Jcr4S02739.50, Jcr4S00038.40, Jcr4S03693.50, Jcr4U31149.10, Jcr4S00732.20, Jcr4S02093.40, Jcr4S01222.10, Jcr4S01784.20, Jcr4S27174.10, Jcr4S19215.10, Jcr4S16200.30, Jcr4S03074.10, Jcr4S08598.10, Jcr4S00217.120, Jcr4S03976.10, Jcr4U38574.10, Jcr4S06416.10, Jcr4S15085.10,
Jcr4S00512.80, Jcr4S01519.100, Jcr4S05027.20, Jcr4S09529.10, Jcr4S02027.10, Jcr4S26539.20, Jcr4S04663.30, Jcr4S26956.10, Jcr4S04750.70, Jcr4S06227.10, Jcr4S13064.40, Jcr4S02009.10, Jcr4S09374.20, Jcr4S00520.20, Jcr4S00733.50, Jcr4S26971.20, Jcr4S04446.10, Jcr4S14596.10, Jcr4S02951.10, Jcr4S16114.10, Jcr4S04457.40, Jcr4S00770.190, Jcr4S03625.20, Jcr4U31784.10, Jcr4S02433.80,
Jcr4S02930.10, Jcr4S01351.50, Jcr4S02746.10, Jcr4S03137.20, Jcr4S04993.20, Jcr4S03691.50, Jcr4S01285.80, Jcr4S04344.50, Jcr4S04038.30, Jcr4S27835.10, Jcr4S00184.190, Jcr4S21845.10, Jcr4S02010.50, Jcr4S02852.40, Jcr4S01750.20, Jcr4S01432.20, Jcr4S00868.20, Jcr4S01017.10, Jcr4S00354.10, Jcr4S00433.100, Jcr4S14073.10, Jcr4S03048.40, Jcr4S03374.10, Jcr4S16457.20, Jcr4S03757.30,
Jcr4S04703.10, Jcr4S09609.10, Jcr4S00001.30, Jcr4S13619.10, Jcr4S11152.10, Jcr4S25638.10, Jcr4S00007.60, Jcr4U29932.10, Jcr4S04230.20, Jcr4S00633.20, Jcr4S11065.20, Jcr4S05125.30, Jcr4S08044.20, Jcr4S00312.40, Jcr4S02501.30, Jcr4S13764.70, Jcr4U36268.10, Jcr4S01556.20, Jcr4S00218.50, Jcr4S02371.10, Jcr4S04727.20, Jcr4S01997.20, Jcr4S01025.10, Jcr4S02546.10, Jcr4S02084.70,
Jcr4S00603.50, Jcr4S04577.10, Jcr4S02212.30, Jcr4S20355.20, Jcr4S00361.40, Jcr4S02103.90, Jcr4S13455.20, Jcr4S11285.10, Jcr4S13287.20, Jcr4S02349.30, Jcr4S08424.30, Jcr4S01996.30, Jcr4S12873.20, Jcr4S00033.80, Jcr4S16994.10, Jcr4S12302.10, Jcr4S03580.40, Jcr4S06825.20, Jcr4S21000.20, Jcr4S03375.20, Jcr4S05874.10, Jcr4S07469.10, Jcr4S06918.20, Jcr4S00374.90, Jcr4S19968.10,
Jcr4U29001.30, Jcr4S00279.160, Jcr4S08183.70, Jcr4S05297.30, Jcr4S02979.40, Jcr4S07331.60, Jcr4S27935.10, Jcr4S00216.40, Jcr4S20188.20, Jcr4S02219.20, Jcr4S13376.50, Jcr4S03599.60, Jcr4S01132.20, Jcr4S02025.20, Jcr4S04274.20, Jcr4U29854.10, Jcr4S07487.10, Jcr4S21599.20, Jcr4S01431.70, Jcr4S20511.40, Jcr4S05484.20, Jcr4S25907.10, Jcr4S07723.20, Jcr4U30955.10, Jcr4S03321.10,
Jcr4U38809.10, Jcr4S13832.30, Jcr4S21927.20, Jcr4S02011.20, Jcr4U30955.20, Jcr4S00716.30, Jcr4U34008.10, Jcr4S00117.160, Jcr4S00299.20, Jcr4S01862.60, Jcr4S03960.30, Jcr4S18195.10, Jcr4S04266.10, Jcr4S02530.20, Jcr4U38769.10, Jcr4S03845.60, Jcr4S19410.10, Jcr4S02105.20, Jcr4S23799.10, Jcr4S03951.20, Jcr4S03222.40, Jcr4S01003.30, Jcr4S06659.10, Jcr4S02308.20, Jcr4S15362.20,
Jcr4S03406.20, Jcr4S01130.10, Jcr4S01887.40, Jcr4S07994.60, Jcr4S00995.50, Jcr4U29877.10, Jcr4S26659.20, Jcr4S06921.20, Jcr4S01556.30, Jcr4U31216.10, Jcr4S21996.10, Jcr4S04097.60, Jcr4S00712.70, Jcr4S03547.30, Jcr4S00022.290, Jcr4S04848.50, Jcr4S01578.30, Jcr4S00289.10, Jcr4S08059.20, Jcr4S15585.10, Jcr4S04383.20, Jcr4S19953.10, Jcr4S11742.10, Jcr4S14013.30, Jcr4S02393.10,
Jcr4S01782.10, Jcr4S18549.10, Jcr4S11094.30, Jcr4S27191.10, Jcr4S02031.60, Jcr4S01443.40, Jcr4S20115.10, Jcr4S01285.130, Jcr4S09756.60, Jcr4S09065.10, Jcr4S27700.10, Jcr4S00022.280, Jcr4S00066.30, Jcr4S07347.30, Jcr4S28469.30, Jcr4S00441.90, Jcr4S00768.50, Jcr4S08638.50, Jcr4U31100.10, Jcr4S20322.10, Jcr4S01474.100, Jcr4S08570.10, Jcr4S03404.10, Jcr4S04281.50, Jcr4S08218.30,
Jcr4S26954.20, Jcr4S02223.10, Jcr4U30321.10, Jcr4S01862.50, Jcr4S00496.90, Jcr4S27130.10, Jcr4S04653.10, Jcr4U34690.10, Jcr4S07800.10, Jcr4S19519.10, Jcr4S01635.10, Jcr4S01167.20, Jcr4S01496.70, Jcr4S00993.50, Jcr4S00944.10, Jcr4S03585.60, Jcr4S12476.10, Jcr4S13344.10, Jcr4U28999.30, Jcr4U30810.10, Jcr4S00146.20, Jcr4S05470.30, Jcr4S00122.170, Jcr4S00231.30, Jcr4U29215.20,
Jcr4S26988.20, Jcr4S00845.130, Jcr4S03466.20, Jcr4S11353.10, Jcr4S00080.90, Jcr4S26031.20, Jcr4S06231.20, Jcr4S02256.30, Jcr4S00720.80, Jcr4S08541.30, Jcr4S01313.50, Jcr4S17921.10, Jcr4S00224.60, Jcr4S21287.10, Jcr4S01305.50, Jcr4S02524.20, Jcr4S01889.10, Jcr4S04383.10, Jcr4S01201.10, Jcr4S01119.20, Jcr4U31474.20, Jcr4S16801.20, Jcr4S04247.60, Jcr4S01101.40, Jcr4S18730.10,
Jcr4S07263.10, Jcr4S01826.10, Jcr4S00244.40, Jcr4S06887.40, Jcr4S05688.20, Jcr4S12641.10, Jcr4S24870.10, Jcr4S00424.80, Jcr4S21627.10, Jcr4S00156.40, Jcr4S00035.60, Jcr4S00057.230, Jcr4S16171.10, Jcr4U32715.10, Jcr4S10945.20, Jcr4S00030.280, Jcr4S14039.10, Jcr4S02985.30, Jcr4S00466.140, Jcr4S07676.10, Jcr4S14148.10, Jcr4S02141.10, Jcr4S04800.40, Jcr4S24936.10, Jcr4S25865.10,
Jcr4S03059.20, Jcr4S00029.20, Jcr4S27437.10, Jcr4S06919.10, Jcr4S04844.20, Jcr4U35139.10, Jcr4S12654.20, Jcr4S08493.10, Jcr4U32205.10, Jcr4S18744.10, Jcr4S01250.10, Jcr4S14051.10, Jcr4S00065.130, Jcr4S01426.60, Jcr4S07795.30, Jcr4S11236.10, Jcr4S07004.10, Jcr4S04464.20, Jcr4S02314.10, Jcr4S09294.20, Jcr4S01988.60, Jcr4S00720.90, Jcr4S01189.50, Jcr4S00003.410, Jcr4S17095.10,
Jcr4S00603.10, Jcr4S19523.10, Jcr4S00045.110, Jcr4S00256.50, Jcr4S02989.60, Jcr4S05813.30, Jcr4S00278.10, Jcr4S05130.20, Jcr4S28177.20, Jcr4S09264.10, Jcr4S10812.20, Jcr4S02829.20, Jcr4S00520.10, Jcr4S05086.20, Jcr4S17636.10, Jcr4S12980.20, Jcr4S00982.40, Jcr4S00025.270, Jcr4U32715.20, Jcr4S11094.20, Jcr4S00674.60, Jcr4S01991.30, Jcr4S08696.10, Jcr4S00050.70, Jcr4S11178.10,
Jcr4S01880.40, Jcr4S10586.10, Jcr4S09823.20, Jcr4S07304.10, Jcr4S00056.120, Jcr4S08307.20, Jcr4S02379.10, Jcr4S26750.20, Jcr4S16942.10, Jcr4S04326.10, Jcr4S11522.20, Jcr4S03561.40, Jcr4S09539.40, Jcr4S01685.30, Jcr4S19789.30, Jcr4S09417.20, Jcr4S00002.440, Jcr4S00323.140, Jcr4S10645.20, Jcr4S10083.10, Jcr4S00692.10, Jcr4S05540.20, Jcr4S28422.10, Jcr4U36602.10, Jcr4S13197.10,
Jcr4U31396.20, Jcr4S00435.80, Jcr4S00238.140, Jcr4S00320.180, Jcr4S04842.10, Jcr4S05431.10, Jcr4S03941.20, Jcr4S11973.40, Jcr4S01061.10, Jcr4U31020.10, Jcr4S05526.30, Jcr4S13757.10, Jcr4S01490.40, Jcr4S20401.30, Jcr4S20737.20, Jcr4S02430.10, Jcr4S08763.10, Jcr4S02141.30, Jcr4U29226.20, Jcr4S02899.30, Jcr4S04232.20, Jcr4S06744.10, Jcr4S14422.20, Jcr4S19529.10, Jcr4S02115.70,
Jcr4S00249.20, Jcr4S10699.10, Jcr4S26547.20, Jcr4S26679.10, Jcr4S00066.20, Jcr4S08637.30, Jcr4S02507.50, Jcr4S21209.10, Jcr4S01466.20, Jcr4S00079.60, Jcr4S06245.10, Jcr4S04478.20, Jcr4S01544.20, Jcr4S23185.10, Jcr4S25577.10, Jcr4S04299.10, Jcr4U32318.10, Jcr4S06668.10, Jcr4S28375.10, Jcr4S11046.20, Jcr4S00799.70, Jcr4S03093.10, Jcr4S00228.90, Jcr4S01528.30, Jcr4S03289.30,
Jcr4S11755.10, Jcr4S00199.70, Jcr4S08398.20, Jcr4S08251.10, Jcr4S07331.50, Jcr4S26845.20, Jcr4S00784.50, Jcr4S06047.10, Jcr4S06065.20, Jcr4S02478.40, Jcr4S12457.10, Jcr4S03194.10, Jcr4S07333.10, Jcr4S02084.60, Jcr4S09985.10, Jcr4S08747.10, Jcr4S00322.20, Jcr4S00528.70, Jcr4S00749.20, Jcr4S00217.10, Jcr4S01449.20, Jcr4U35410.10, Jcr4S00708.30, Jcr4S02936.20, Jcr4S03945.40,
Jcr4S10812.10, Jcr4S04014.40, Jcr4S28158.10, Jcr4S20448.20, Jcr4S16784.10, Jcr4S01213.10, Jcr4S00496.40, Jcr4S16994.20, Jcr4S00160.40, Jcr4S02898.40, Jcr4S02495.10, Jcr4S03128.10, Jcr4S04468.20, Jcr4S27502.10, Jcr4S03594.30, Jcr4S04347.10, Jcr4S27437.20, Jcr4S16313.10, Jcr4S19828.10, Jcr4U33437.10, Jcr4S00038.190, Jcr4S20440.10, Jcr4S00412.110, Jcr4S11611.20, Jcr4U33098.10,
Jcr4S00202.110, Jcr4S03001.10, Jcr4S00459.110, Jcr4S00664.20, Jcr4S11126.20, Jcr4S00866.30, Jcr4S21408.10, Jcr4S01459.40, Jcr4S03883.30, Jcr4S02007.20, Jcr4S07039.10, Jcr4S00312.130, Jcr4S02123.10, Jcr4S08500.20, Jcr4S06497.30, Jcr4S19025.10, Jcr4S14507.20, Jcr4S06063.20, Jcr4S24441.10, Jcr4S11899.10, Jcr4S01723.10, Jcr4S08111.20, Jcr4S27093.30, Jcr4S15880.30, Jcr4U29250.10,
Jcr4S01021.20, Jcr4S01994.60, Jcr4S15869.10, Jcr4S01008.60, Jcr4S28317.10, Jcr4S03589.30, Jcr4S00139.50, Jcr4S03530.20, Jcr4S00169.120, Jcr4S18770.10, Jcr4S00002.50, Jcr4S25032.10, Jcr4S02841.40, Jcr4S06155.20, Jcr4S24046.10, Jcr4S00628.150, Jcr4S02127.30, Jcr4U31143.10, Jcr4S16618.30, Jcr4U30565.10, Jcr4S15502.10, Jcr4S00489.20, Jcr4S19731.10, Jcr4S06797.10, Jcr4S06338.10,
Jcr4S03812.30, Jcr4S05596.10, Jcr4S00150.170, Jcr4S00615.80, Jcr4S00947.50, Jcr4S08583.10, Jcr4S04355.20, Jcr4S01162.40, Jcr4S00170.50, Jcr4S05415.20, Jcr4S00086.80, Jcr4S26551.10, Jcr4S06852.10, Jcr4S04427.10, Jcr4S01855.10, Jcr4S01683.30, Jcr4S13798.30, Jcr4S00013.100, Jcr4S11029.20, Jcr4S06897.60, Jcr4S00917.10, Jcr4S00141.160, Jcr4S27210.10, Jcr4S00021.270, Jcr4S10806.40,
Jcr4S06901.10, Jcr4S00516.110, Jcr4S01911.10, Jcr4S00158.170, Jcr4S14678.10, Jcr4S03779.10, Jcr4S00620.20, Jcr4S00151.20, Jcr4S19423.10, Jcr4S10850.10, Jcr4S00228.100, Jcr4S00224.50, Jcr4S04115.40, Jcr4S00158.160, Jcr4S06528.10, Jcr4S00658.10, Jcr4S01276.10, Jcr4S05083.30, Jcr4S11283.10, Jcr4S11034.30, Jcr4S01178.20, Jcr4U32047.10, Jcr4S05646.20, Jcr4U32356.10, Jcr4U29413.20,
Jcr4S01635.20, Jcr4S05185.10, Jcr4S13439.10, Jcr4S16937.20, Jcr4U30450.10, Jcr4S05415.30, Jcr4S00208.310, Jcr4S00721.60, Jcr4S01186.40, Jcr4S00749.40, Jcr4S17180.10, Jcr4S00788.100, Jcr4S08385.10, Jcr4U31106.10, Jcr4U31618.20, Jcr4S11455.20, Jcr4S00296.120, Jcr4S00977.70, Jcr4S01232.110, Jcr4S07267.60, Jcr4S09516.10, Jcr4S01522.30, Jcr4S15860.10, Jcr4S03600.20, Jcr4S21535.30,
Jcr4S17846.10, Jcr4S06989.30, Jcr4S00255.10, Jcr4S22171.20, Jcr4S04418.20, Jcr4S08627.40, Jcr4S20310.10, Jcr4S02120.20, Jcr4S14493.20, Jcr4S00828.40, Jcr4S05150.10, Jcr4U39173.10, Jcr4S00136.20, Jcr4S00583.140, Jcr4S00749.30, Jcr4S00174.80, Jcr4S15830.30, Jcr4S03802.10, Jcr4S00516.40, Jcr4S03226.20, Jcr4S00404.60, Jcr4S01893.20, Jcr4S05328.10, Jcr4S01012.40, Jcr4S00668.80,
Jcr4S27815.20, Jcr4S01025.70, Jcr4S20191.10, Jcr4S00213.90, Jcr4S02239.60, Jcr4S14647.10, Jcr4S04380.40, Jcr4S10795.20, Jcr4S05165.10, Jcr4S00388.100, Jcr4S03441.20, Jcr4S00062.180, Jcr4S03264.10, Jcr4S00017.120, Jcr4U36917.10, Jcr4S26660.20, Jcr4U32083.10, Jcr4U32151.10, Jcr4S07240.10, Jcr4S00924.80, Jcr4S04607.20, Jcr4S01270.30, Jcr4S08138.10, Jcr4S25639.10, Jcr4S12936.30
